Terpenoid backbone biosynthesis - Sulfurimonas lithotrophica
KEGG pathway sulg00900
Organism: Sulfurimonas lithotrophica (Prokaryotes > Bacteria > Campylobacterota > Sulfurimonas)
Derived from the reference map by orthology, which does not show that the pathway is active here.
Class: Metabolism > Metabolism of terpenoids and polyketides

Terpenoids, also known as isoprenoids, are a large class of natural products consisting of isoprene (C5) units. There are two biosynthetic pathways, the mevalonate pathway and the non-mevalonate pathway or the MEP/DOXP pathway, for the terpenoid building blocks: isopentenyl diphosphate (IPP) and dimethylallyl diphosphate (DMAPP). The action of prenyltransferases then generates higher-order building blocks: geranyl diphosphate (GPP), farsenyl diphosphate (FPP), and geranylgeranyl diphosphate (GGPP), which are the precursors of monoterpenoids (C10), sesquiterpenoids (C15), and diterpenoids (C20), respectively. Condensation of these building blocks gives rise to the precursors of sterols (C30) and carotenoids (C40). The MEP/DOXP pathway is absent in higher animals and fungi, but in green plants the MEP/DOXP and mevalonate pathways co-exist in separate cellular compartments. The MEP/DOXP pathway, operating in the plastids, is responsible for the formation of essential oil monoterpenes and linalyl acetate, some sesquiterpenes, diterpenes, and carotenoids and phytol. The mevalonate pathway, operating in the cytosol, gives rise to triterpenes, sterols, and most sesquiterpenes.

## C5 isoprenoid biosynthesis, non-mevalonate pathway (module M00096, partly present)
1) D-Glyceraldehyde 3-phosphate + Pyruvate <=> 1-Deoxy-D-xylulose 5-phosphate. Pyruvate + D-Glyceraldehyde 3-phosphate <=> 1-Deoxy-D-xylulose 5-phosphate + CO2 (R05636, EC 2.2.1.7). Catalysed by 1-deoxy-D-xylulose-5-phosphate synthase: FJR48_02770.
2) 1-Deoxy-D-xylulose 5-phosphate => 2-C-Methyl-D-erythritol 4-phosphate. 2-C-Methyl-D-erythritol 4-phosphate + NADP+ <=> 1-Deoxy-D-xylulose 5-phosphate + NADPH + H+ (R05688, EC 1.1.1.267). Catalysed by 1-deoxy-D-xylulose-5-phosphate reductoisomerase: FJR48_00640.
3) 2-C-Methyl-D-erythritol 4-phosphate => 4-(Cytidine 5'-diphospho)-2-C-methyl-D-erythritol. 2-C-Methyl-D-erythritol 4-phosphate + CTP <=> 4-(Cytidine 5'-diphospho)-2-C-methyl-D-erythritol + Diphosphate (R05633, EC 2.7.7.60). Catalysed by 2-C-methyl-D-erythritol 4-phosphate cytidylyltransferase / 2-C-methyl-D-erythritol 2,4-cyclodiphosphate synthase: FJR48_04975.
4) 4-(Cytidine 5'-diphospho)-2-C-methyl-D-erythritol => 2-Phospho-4-(cytidine 5'-diphospho)-2-C-methyl-D-erythritol. 4-(Cytidine 5'-diphospho)-2-C-methyl-D-erythritol + ATP <=> 2-Phospho-4-(cytidine 5'-diphospho)-2-C-methyl-D-erythritol + ADP (R05634, EC 2.7.1.148). Catalysed by 4-diphosphocytidyl-2-C-methyl-D-erythritol kinase: FJR48_02985.
5) 2-Phospho-4-(cytidine 5'-diphospho)-2-C-methyl-D-erythritol => 2-C-Methyl-D-erythritol 2,4-cyclodiphosphate. 2-Phospho-4-(cytidine 5'-diphospho)-2-C-methyl-D-erythritol <=> 2-C-Methyl-D-erythritol 2,4-cyclodiphosphate + CMP (R05637, EC 4.6.1.12). Catalysed by 2-C-methyl-D-erythritol 4-phosphate cytidylyltransferase / 2-C-methyl-D-erythritol 2,4-cyclodiphosphate synthase: FJR48_04975.
6) 2-C-Methyl-D-erythritol 2,4-cyclodiphosphate => 1-Hydroxy-2-methyl-2-butenyl 4-diphosphate. 2-C-Methyl-D-erythritol 2,4-cyclodiphosphate + 2 Reduced ferredoxin <=> 1-Hydroxy-2-methyl-2-butenyl 4-diphosphate + H2O + 2 Oxidized ferredoxin (R08689, EC 1.17.7.1). Catalysed by (E)-4-hydroxy-3-methylbut-2-enyl-diphosphate synthase: ispG (FJR48_09380). Alternatively: 1-Hydroxy-2-methyl-2-butenyl 4-diphosphate + H2O + Oxidized flavodoxin <=> 2-C-Methyl-D-erythritol 2,4-cyclodiphosphate + Reduced flavodoxin (R10859, EC 1.17.7.3). Catalysed by (E)-4-hydroxy-3-methylbut-2-enyl-diphosphate synthase: ispG.
7) 1-Hydroxy-2-methyl-2-butenyl 4-diphosphate => Isopentenyl diphosphate. 1-Hydroxy-2-methyl-2-butenyl 4-diphosphate + 2 Reduced ferredoxin + 2 H+ <=> Isopentenyl diphosphate + 2 Oxidized ferredoxin + H2O (R05884, EC 1.17.7.4). Catalysed by 4-hydroxy-3-methylbut-2-en-1-yl diphosphate reductase: FJR48_05025.
8) Isopentenyl diphosphate <=> Dimethylallyl diphosphate. Reaction R01123. No gene is listed for this step.

## C10-C20 isoprenoid biosynthesis, bacteria (module M00364, partly present)
1) Dimethylallyl diphosphate + Isopentenyl diphosphate => Geranyl diphosphate. Dimethylallyl diphosphate + Isopentenyl diphosphate <=> Diphosphate + Geranyl diphosphate (R01658, EC 2.5.1.1). Catalysed by farnesyl diphosphate synthase: FJR48_01515.
2) Geranyl diphosphate + Isopentenyl diphosphate => trans,trans-Farnesyl diphosphate. Geranyl diphosphate + Isopentenyl diphosphate <=> Diphosphate + trans,trans-Farnesyl diphosphate (R02003, EC 2.5.1.10). Catalysed by farnesyl diphosphate synthase: FJR48_01515.
3) trans,trans-Farnesyl diphosphate + Isopentenyl diphosphate => Geranylgeranyl diphosphate. Reaction R02061. No gene is listed for this step.

## Further reactions
* trans-Anhydromevalonate 5-phosphate => Isopentenyl phosphate. trans-Anhydromevalonate 5-phosphate <=> Isopentenyl phosphate + CO2 (R12895, EC 4.1.1.126). Catalysed by flavin prenyltransferase: FJR48_06130.
* 1-Hydroxy-2-methyl-2-butenyl 4-diphosphate => Dimethylallyl diphosphate. Dimethylallyl diphosphate + 2 Oxidized ferredoxin + H2O <=> 1-Hydroxy-2-methyl-2-butenyl 4-diphosphate + 2 Reduced ferredoxin + 2 H+ (R08210, EC 1.17.7.4). Catalysed by 4-hydroxy-3-methylbut-2-en-1-yl diphosphate reductase: FJR48_05025.
* trans,trans-Farnesyl diphosphate => di-trans,poly-cis-Undecaprenyl diphosphate. trans,trans-Farnesyl diphosphate + 8 Isopentenyl diphosphate <=> di-trans,poly-cis-Undecaprenyl diphosphate + 8 Diphosphate (R06447, EC 2.5.1.31). Catalysed by undecaprenyl diphosphate synthase: FJR48_05465.
* trans,trans-Farnesyl diphosphate => all-trans-Octaprenyl diphosphate. trans,trans-Farnesyl diphosphate + 5 Isopentenyl diphosphate <=> all-trans-Octaprenyl diphosphate + 5 Diphosphate (R09248, EC 2.5.1.90). Catalysed by octaprenyl-diphosphate synthase: FJR48_04745.
